# orange1.1g027691m.g targets (part 3 of 6)

Organism: Citrus sinensis
Source: PlantRegMap
Method: promoter scan with the factor's binding motif, no further support

Genes with the motif in their promoter, continued:
orange1.1g017855m.g, orange1.1g017862m.g, orange1.1g017863m.g, orange1.1g017877m.g, orange1.1g017881m.g, orange1.1g017884m.g, orange1.1g017888m.g, orange1.1g017894m.g, orange1.1g017898m.g, orange1.1g017900m.g, orange1.1g017911m.g, orange1.1g017915m.g, orange1.1g017919m.g, orange1.1g017934m.g, orange1.1g017936m.g, orange1.1g017939m.g, orange1.1g017940m.g, orange1.1g017943m.g, orange1.1g017944m.g, orange1.1g017954m.g, orange1.1g017955m.g, orange1.1g017961m.g, orange1.1g017963m.g, orange1.1g017973m.g, orange1.1g017978m.g,
orange1.1g017986m.g, orange1.1g017988m.g, orange1.1g017992m.g, orange1.1g017994m.g, orange1.1g018008m.g, orange1.1g018011m.g, orange1.1g018021m.g, orange1.1g018027m.g, orange1.1g018028m.g, orange1.1g018034m.g, orange1.1g018035m.g, orange1.1g018043m.g, orange1.1g018047m.g, orange1.1g018051m.g, orange1.1g018057m.g, orange1.1g018069m.g, orange1.1g018085m.g, orange1.1g018094m.g, orange1.1g018097m.g, orange1.1g018099m.g, orange1.1g018107m.g, orange1.1g018120m.g, orange1.1g018132m.g, orange1.1g018154m.g, orange1.1g018156m.g,
orange1.1g018168m.g, orange1.1g018185m.g, orange1.1g018187m.g, orange1.1g018188m.g, orange1.1g018193m.g, orange1.1g018194m.g, orange1.1g018197m.g, orange1.1g018198m.g, orange1.1g018202m.g, orange1.1g018208m.g, orange1.1g018215m.g, orange1.1g018219m.g, orange1.1g018220m.g, orange1.1g018221m.g, orange1.1g018223m.g, orange1.1g018224m.g, orange1.1g018227m.g, orange1.1g018249m.g, orange1.1g018250m.g, orange1.1g018253m.g, orange1.1g018254m.g, orange1.1g018255m.g, orange1.1g018256m.g, orange1.1g018261m.g, orange1.1g018270m.g,
orange1.1g018282m.g, orange1.1g018292m.g, orange1.1g018298m.g, orange1.1g018301m.g, orange1.1g018308m.g, orange1.1g018317m.g, orange1.1g018324m.g, orange1.1g018326m.g, orange1.1g018330m.g, orange1.1g018351m.g, orange1.1g018352m.g, orange1.1g018357m.g, orange1.1g018368m.g, orange1.1g018369m.g, orange1.1g018374m.g, orange1.1g018375m.g, orange1.1g018400m.g, orange1.1g018402m.g, orange1.1g018404m.g, orange1.1g018405m.g, orange1.1g018425m.g, orange1.1g018426m.g, orange1.1g018459m.g, orange1.1g018463m.g, orange1.1g018465m.g,
orange1.1g018472m.g, orange1.1g018482m.g, orange1.1g018484m.g, orange1.1g018493m.g, orange1.1g018495m.g, orange1.1g018502m.g, orange1.1g018517m.g, orange1.1g018532m.g, orange1.1g018547m.g, orange1.1g018559m.g, orange1.1g018560m.g, orange1.1g018567m.g, orange1.1g018578m.g, orange1.1g018585m.g, orange1.1g018596m.g, orange1.1g018613m.g, orange1.1g018620m.g, orange1.1g018623m.g, orange1.1g018651m.g, orange1.1g018659m.g, orange1.1g018668m.g, orange1.1g018669m.g, orange1.1g018672m.g, orange1.1g018675m.g, orange1.1g018691m.g,
orange1.1g018700m.g, orange1.1g018718m.g, orange1.1g018728m.g, orange1.1g018731m.g, orange1.1g018734m.g, orange1.1g018736m.g, orange1.1g018738m.g, orange1.1g018746m.g, orange1.1g018747m.g, orange1.1g018749m.g, orange1.1g018751m.g, orange1.1g018768m.g, orange1.1g018770m.g, orange1.1g018771m.g, orange1.1g018776m.g, orange1.1g018781m.g, orange1.1g018790m.g, orange1.1g018802m.g, orange1.1g018813m.g, orange1.1g018825m.g, orange1.1g018845m.g, orange1.1g018850m.g, orange1.1g018854m.g, orange1.1g018868m.g, orange1.1g018873m.g,
orange1.1g018874m.g, orange1.1g018879m.g, orange1.1g018884m.g, orange1.1g018898m.g, orange1.1g018903m.g, orange1.1g018906m.g, orange1.1g018916m.g, orange1.1g018920m.g, orange1.1g018926m.g, orange1.1g018934m.g, orange1.1g018938m.g, orange1.1g018944m.g, orange1.1g018945m.g, orange1.1g018965m.g, orange1.1g018975m.g, orange1.1g018979m.g, orange1.1g018989m.g, orange1.1g018990m.g, orange1.1g018992m.g, orange1.1g019011m.g, orange1.1g019032m.g, orange1.1g019033m.g, orange1.1g019035m.g, orange1.1g019046m.g, orange1.1g019052m.g,
orange1.1g019057m.g, orange1.1g019063m.g, orange1.1g019072m.g, orange1.1g019076m.g, orange1.1g019087m.g, orange1.1g019095m.g, orange1.1g019097m.g, orange1.1g019099m.g, orange1.1g019113m.g, orange1.1g019125m.g, orange1.1g019126m.g, orange1.1g019129m.g, orange1.1g019134m.g, orange1.1g019146m.g, orange1.1g019149m.g, orange1.1g019151m.g, orange1.1g019162m.g, orange1.1g019163m.g, orange1.1g019164m.g, orange1.1g019166m.g, orange1.1g019175m.g, orange1.1g019184m.g, orange1.1g019186m.g, orange1.1g019193m.g, orange1.1g019204m.g,
orange1.1g019209m.g, orange1.1g019211m.g, orange1.1g019213m.g, orange1.1g019215m.g, orange1.1g019223m.g, orange1.1g019226m.g, orange1.1g019235m.g, orange1.1g019236m.g, orange1.1g019243m.g, orange1.1g019250m.g, orange1.1g019254m.g, orange1.1g019261m.g, orange1.1g019272m.g, orange1.1g019273m.g, orange1.1g019278m.g, orange1.1g019288m.g, orange1.1g019307m.g, orange1.1g019308m.g, orange1.1g019312m.g, orange1.1g019319m.g, orange1.1g019326m.g, orange1.1g019329m.g, orange1.1g019332m.g, orange1.1g019335m.g, orange1.1g019339m.g,
orange1.1g019343m.g, orange1.1g019356m.g, orange1.1g019368m.g, orange1.1g019373m.g, orange1.1g019374m.g, orange1.1g019375m.g, orange1.1g019384m.g, orange1.1g019385m.g, orange1.1g019390m.g, orange1.1g019393m.g, orange1.1g019404m.g, orange1.1g019411m.g, orange1.1g019416m.g, orange1.1g019418m.g, orange1.1g019453m.g, orange1.1g019454m.g, orange1.1g019459m.g, orange1.1g019462m.g, orange1.1g019468m.g, orange1.1g019471m.g, orange1.1g019481m.g, orange1.1g019500m.g, orange1.1g019503m.g, orange1.1g019504m.g, orange1.1g019514m.g,
orange1.1g019518m.g, orange1.1g019529m.g, orange1.1g019530m.g, orange1.1g019536m.g, orange1.1g019538m.g, orange1.1g019539m.g, orange1.1g019545m.g, orange1.1g019546m.g, orange1.1g019551m.g, orange1.1g019557m.g, orange1.1g019569m.g, orange1.1g019574m.g, orange1.1g019585m.g, orange1.1g019587m.g, orange1.1g019591m.g, orange1.1g019592m.g, orange1.1g019603m.g, orange1.1g019604m.g, orange1.1g019606m.g, orange1.1g019608m.g, orange1.1g019619m.g, orange1.1g019623m.g, orange1.1g019647m.g, orange1.1g019650m.g, orange1.1g019662m.g,
orange1.1g019663m.g, orange1.1g019668m.g, orange1.1g019675m.g, orange1.1g019677m.g, orange1.1g019682m.g, orange1.1g019696m.g, orange1.1g019705m.g, orange1.1g019725m.g, orange1.1g019726m.g, orange1.1g019737m.g, orange1.1g019738m.g, orange1.1g019757m.g, orange1.1g019759m.g, orange1.1g019760m.g, orange1.1g019763m.g, orange1.1g019764m.g, orange1.1g019774m.g, orange1.1g019787m.g, orange1.1g019790m.g, orange1.1g019795m.g, orange1.1g019796m.g, orange1.1g019804m.g, orange1.1g019833m.g, orange1.1g019841m.g, orange1.1g019845m.g,
orange1.1g019848m.g, orange1.1g019869m.g, orange1.1g019871m.g, orange1.1g019877m.g, orange1.1g019880m.g, orange1.1g019884m.g, orange1.1g019893m.g, orange1.1g019898m.g, orange1.1g019903m.g, orange1.1g019909m.g, orange1.1g019911m.g, orange1.1g019926m.g, orange1.1g019931m.g, orange1.1g019936m.g, orange1.1g019944m.g, orange1.1g019950m.g, orange1.1g019954m.g, orange1.1g019959m.g, orange1.1g019960m.g, orange1.1g019964m.g, orange1.1g019965m.g, orange1.1g019981m.g, orange1.1g019985m.g, orange1.1g020006m.g, orange1.1g020019m.g,
orange1.1g020026m.g, orange1.1g020027m.g, orange1.1g020040m.g, orange1.1g020068m.g, orange1.1g020071m.g, orange1.1g020073m.g, orange1.1g020081m.g, orange1.1g020093m.g, orange1.1g020104m.g, orange1.1g020109m.g, orange1.1g020112m.g, orange1.1g020116m.g, orange1.1g020120m.g, orange1.1g020124m.g, orange1.1g020134m.g, orange1.1g020146m.g, orange1.1g020150m.g, orange1.1g020159m.g, orange1.1g020160m.g, orange1.1g020174m.g, orange1.1g020177m.g, orange1.1g020180m.g, orange1.1g020203m.g, orange1.1g020205m.g, orange1.1g020210m.g,
orange1.1g020211m.g, orange1.1g020215m.g, orange1.1g020219m.g, orange1.1g020220m.g, orange1.1g020224m.g, orange1.1g020225m.g, orange1.1g020227m.g, orange1.1g020229m.g, orange1.1g020251m.g, orange1.1g020253m.g, orange1.1g020272m.g, orange1.1g020273m.g, orange1.1g020278m.g, orange1.1g020288m.g, orange1.1g020292m.g, orange1.1g020294m.g, orange1.1g020295m.g, orange1.1g020296m.g, orange1.1g020299m.g, orange1.1g020303m.g, orange1.1g020306m.g, orange1.1g020318m.g, orange1.1g020320m.g, orange1.1g020321m.g, orange1.1g020339m.g,
orange1.1g020340m.g, orange1.1g020345m.g, orange1.1g020353m.g, orange1.1g020354m.g, orange1.1g020358m.g, orange1.1g020371m.g, orange1.1g020374m.g, orange1.1g020382m.g, orange1.1g020398m.g, orange1.1g020406m.g, orange1.1g020421m.g, orange1.1g020433m.g, orange1.1g020436m.g, orange1.1g020440m.g, orange1.1g020451m.g, orange1.1g020460m.g, orange1.1g020467m.g, orange1.1g020472m.g, orange1.1g020491m.g, orange1.1g020493m.g, orange1.1g020501m.g, orange1.1g020518m.g, orange1.1g020519m.g, orange1.1g020536m.g, orange1.1g020545m.g,
orange1.1g020554m.g, orange1.1g020558m.g, orange1.1g020571m.g, orange1.1g020592m.g, orange1.1g020607m.g, orange1.1g020613m.g, orange1.1g020615m.g, orange1.1g020635m.g, orange1.1g020641m.g, orange1.1g020653m.g, orange1.1g020687m.g, orange1.1g020690m.g, orange1.1g020703m.g, orange1.1g020713m.g, orange1.1g020718m.g, orange1.1g020720m.g, orange1.1g020726m.g, orange1.1g020729m.g, orange1.1g020734m.g, orange1.1g020735m.g, orange1.1g020737m.g, orange1.1g020738m.g, orange1.1g020739m.g, orange1.1g020742m.g, orange1.1g020747m.g,
orange1.1g020754m.g, orange1.1g020766m.g, orange1.1g020801m.g, orange1.1g020806m.g, orange1.1g020824m.g, orange1.1g020825m.g, orange1.1g020831m.g, orange1.1g020832m.g, orange1.1g020850m.g, orange1.1g020852m.g, orange1.1g020854m.g, orange1.1g020856m.g, orange1.1g020901m.g, orange1.1g020902m.g, orange1.1g020914m.g, orange1.1g020921m.g, orange1.1g020929m.g, orange1.1g020930m.g, orange1.1g020948m.g, orange1.1g020949m.g, orange1.1g020952m.g, orange1.1g020953m.g, orange1.1g020966m.g, orange1.1g020969m.g, orange1.1g020973m.g,
orange1.1g020979m.g, orange1.1g020985m.g, orange1.1g020987m.g, orange1.1g020995m.g, orange1.1g021001m.g, orange1.1g021007m.g, orange1.1g021008m.g, orange1.1g021031m.g, orange1.1g021036m.g, orange1.1g021039m.g, orange1.1g021044m.g, orange1.1g021047m.g, orange1.1g021070m.g, orange1.1g021071m.g, orange1.1g021077m.g, orange1.1g021081m.g, orange1.1g021082m.g, orange1.1g021084m.g, orange1.1g021090m.g, orange1.1g021091m.g, orange1.1g021099m.g, orange1.1g021106m.g, orange1.1g021111m.g, orange1.1g021121m.g, orange1.1g021142m.g,
orange1.1g021146m.g, orange1.1g021150m.g, orange1.1g021164m.g, orange1.1g021186m.g, orange1.1g021187m.g, orange1.1g021190m.g, orange1.1g021191m.g, orange1.1g021193m.g, orange1.1g021196m.g, orange1.1g021202m.g, orange1.1g021206m.g, orange1.1g021220m.g, orange1.1g021236m.g, orange1.1g021242m.g, orange1.1g021264m.g, orange1.1g021266m.g, orange1.1g021267m.g, orange1.1g021268m.g, orange1.1g021279m.g, orange1.1g021280m.g, orange1.1g021282m.g, orange1.1g021287m.g, orange1.1g021302m.g, orange1.1g021305m.g, orange1.1g021309m.g,
orange1.1g021312m.g, orange1.1g021323m.g, orange1.1g021329m.g, orange1.1g021332m.g, orange1.1g021351m.g, orange1.1g021355m.g, orange1.1g021375m.g, orange1.1g021378m.g, orange1.1g021412m.g, orange1.1g021413m.g, orange1.1g021420m.g, orange1.1g021421m.g, orange1.1g021423m.g, orange1.1g021440m.g, orange1.1g021470m.g, orange1.1g021471m.g, orange1.1g021474m.g, orange1.1g021475m.g, orange1.1g021476m.g, orange1.1g021479m.g, orange1.1g021481m.g, orange1.1g021488m.g, orange1.1g021503m.g, orange1.1g021520m.g, orange1.1g021523m.g,
orange1.1g021524m.g, orange1.1g021527m.g, orange1.1g021528m.g, orange1.1g021533m.g, orange1.1g021546m.g, orange1.1g021547m.g, orange1.1g021550m.g, orange1.1g021552m.g, orange1.1g021574m.g, orange1.1g021577m.g, orange1.1g021579m.g, orange1.1g021583m.g, orange1.1g021584m.g, orange1.1g021590m.g, orange1.1g021592m.g, orange1.1g021593m.g, orange1.1g021598m.g, orange1.1g021623m.g, orange1.1g021632m.g, orange1.1g021635m.g, orange1.1g021641m.g, orange1.1g021654m.g, orange1.1g021656m.g, orange1.1g021672m.g, orange1.1g021693m.g,
orange1.1g021704m.g, orange1.1g021708m.g, orange1.1g021727m.g, orange1.1g021733m.g, orange1.1g021738m.g, orange1.1g021740m.g, orange1.1g021751m.g, orange1.1g021756m.g, orange1.1g021763m.g, orange1.1g021768m.g, orange1.1g021778m.g, orange1.1g021785m.g, orange1.1g021787m.g, orange1.1g021792m.g, orange1.1g021800m.g, orange1.1g021802m.g, orange1.1g021805m.g, orange1.1g021810m.g, orange1.1g021813m.g, orange1.1g021816m.g, orange1.1g021834m.g, orange1.1g021851m.g, orange1.1g021856m.g, orange1.1g021860m.g, orange1.1g021864m.g,
orange1.1g021866m.g, orange1.1g021881m.g, orange1.1g021888m.g, orange1.1g021890m.g, orange1.1g021903m.g, orange1.1g021920m.g, orange1.1g021921m.g, orange1.1g021924m.g, orange1.1g021926m.g, orange1.1g021938m.g, orange1.1g021941m.g, orange1.1g021942m.g, orange1.1g021944m.g, orange1.1g021960m.g, orange1.1g021974m.g, orange1.1g021982m.g, orange1.1g021988m.g, orange1.1g021990m.g, orange1.1g021995m.g, orange1.1g021996m.g, orange1.1g021998m.g, orange1.1g022000m.g, orange1.1g022009m.g, orange1.1g022029m.g, orange1.1g022042m.g,
orange1.1g022046m.g, orange1.1g022058m.g, orange1.1g022067m.g, orange1.1g022083m.g, orange1.1g022085m.g, orange1.1g022091m.g, orange1.1g022095m.g, orange1.1g022103m.g, orange1.1g022104m.g, orange1.1g022116m.g, orange1.1g022128m.g, orange1.1g022135m.g, orange1.1g022139m.g, orange1.1g022146m.g, orange1.1g022154m.g, orange1.1g022158m.g, orange1.1g022174m.g, orange1.1g022177m.g, orange1.1g022178m.g, orange1.1g022179m.g, orange1.1g022181m.g, orange1.1g022190m.g, orange1.1g022195m.g, orange1.1g022196m.g, orange1.1g022221m.g,
orange1.1g022233m.g, orange1.1g022238m.g, orange1.1g022277m.g, orange1.1g022278m.g, orange1.1g022279m.g, orange1.1g022284m.g, orange1.1g022285m.g, orange1.1g022287m.g, orange1.1g022294m.g, orange1.1g022296m.g, orange1.1g022319m.g, orange1.1g022320m.g, orange1.1g022322m.g, orange1.1g022327m.g, orange1.1g022328m.g, orange1.1g022331m.g, orange1.1g022332m.g, orange1.1g022333m.g, orange1.1g022334m.g, orange1.1g022335m.g, orange1.1g022337m.g, orange1.1g022346m.g, orange1.1g022351m.g, orange1.1g022353m.g, orange1.1g022356m.g,
orange1.1g022379m.g, orange1.1g022380m.g, orange1.1g022386m.g, orange1.1g022388m.g, orange1.1g022392m.g, orange1.1g022394m.g, orange1.1g022395m.g, orange1.1g022409m.g, orange1.1g022412m.g, orange1.1g022421m.g, orange1.1g022429m.g, orange1.1g022439m.g, orange1.1g022442m.g, orange1.1g022444m.g, orange1.1g022448m.g, orange1.1g022457m.g, orange1.1g022462m.g, orange1.1g022464m.g, orange1.1g022468m.g, orange1.1g022479m.g, orange1.1g022481m.g, orange1.1g022514m.g, orange1.1g022515m.g, orange1.1g022516m.g, orange1.1g022530m.g,
orange1.1g022539m.g, orange1.1g022550m.g, orange1.1g022553m.g, orange1.1g022562m.g, orange1.1g022563m.g, orange1.1g022581m.g, orange1.1g022587m.g, orange1.1g022592m.g, orange1.1g022595m.g, orange1.1g022597m.g, orange1.1g022611m.g, orange1.1g022618m.g, orange1.1g022632m.g, orange1.1g022638m.g, orange1.1g022645m.g, orange1.1g022649m.g, orange1.1g022657m.g, orange1.1g022661m.g, orange1.1g022670m.g, orange1.1g022676m.g, orange1.1g022683m.g, orange1.1g022691m.g, orange1.1g022698m.g, orange1.1g022700m.g, orange1.1g022702m.g,
orange1.1g022711m.g, orange1.1g022713m.g, orange1.1g022736m.g, orange1.1g022738m.g, orange1.1g022742m.g, orange1.1g022743m.g, orange1.1g022755m.g, orange1.1g022782m.g, orange1.1g022806m.g, orange1.1g022811m.g, orange1.1g022813m.g, orange1.1g022823m.g, orange1.1g022824m.g, orange1.1g022827m.g, orange1.1g022828m.g, orange1.1g022829m.g, orange1.1g022842m.g, orange1.1g022847m.g, orange1.1g022849m.g, orange1.1g022850m.g, orange1.1g022859m.g, orange1.1g022861m.g, orange1.1g022862m.g, orange1.1g022867m.g, orange1.1g022875m.g,
orange1.1g022880m.g, orange1.1g022883m.g, orange1.1g022890m.g, orange1.1g022913m.g, orange1.1g022951m.g, orange1.1g022955m.g, orange1.1g022957m.g, orange1.1g022958m.g, orange1.1g022971m.g, orange1.1g022973m.g, orange1.1g022993m.g, orange1.1g022995m.g, orange1.1g022998m.g, orange1.1g023000m.g, orange1.1g023004m.g, orange1.1g023009m.g, orange1.1g023022m.g, orange1.1g023025m.g, orange1.1g023027m.g, orange1.1g023035m.g, orange1.1g023040m.g, orange1.1g023044m.g, orange1.1g023045m.g, orange1.1g023046m.g, orange1.1g023047m.g,
orange1.1g023056m.g, orange1.1g023060m.g, orange1.1g023065m.g, orange1.1g023066m.g, orange1.1g023067m.g, orange1.1g023069m.g, orange1.1g023081m.g, orange1.1g023089m.g, orange1.1g023102m.g, orange1.1g023103m.g, orange1.1g023105m.g, orange1.1g023108m.g, orange1.1g023113m.g, orange1.1g023114m.g, orange1.1g023118m.g, orange1.1g023137m.g, orange1.1g023138m.g, orange1.1g023142m.g, orange1.1g023146m.g, orange1.1g023168m.g, orange1.1g023180m.g, orange1.1g023183m.g, orange1.1g023184m.g, orange1.1g023186m.g, orange1.1g023188m.g,
orange1.1g023192m.g, orange1.1g023196m.g, orange1.1g023201m.g, orange1.1g023209m.g, orange1.1g023212m.g, orange1.1g023214m.g, orange1.1g023233m.g, orange1.1g023257m.g, orange1.1g023278m.g, orange1.1g023284m.g, orange1.1g023287m.g, orange1.1g023302m.g, orange1.1g023318m.g, orange1.1g023324m.g, orange1.1g023332m.g, orange1.1g023334m.g, orange1.1g023340m.g, orange1.1g023342m.g, orange1.1g023353m.g, orange1.1g023357m.g, orange1.1g023369m.g, orange1.1g023370m.g, orange1.1g023383m.g, orange1.1g023398m.g, orange1.1g023399m.g,
orange1.1g023409m.g, orange1.1g023412m.g, orange1.1g023420m.g, orange1.1g023422m.g, orange1.1g023423m.g, orange1.1g023429m.g, orange1.1g023440m.g, orange1.1g023441m.g, orange1.1g023459m.g, orange1.1g023461m.g, orange1.1g023468m.g, orange1.1g023471m.g, orange1.1g023473m.g, orange1.1g023475m.g, orange1.1g023485m.g, orange1.1g023487m.g, orange1.1g023491m.g, orange1.1g023495m.g, orange1.1g023503m.g, orange1.1g023513m.g, orange1.1g023517m.g, orange1.1g023526m.g, orange1.1g023538m.g, orange1.1g023540m.g, orange1.1g023543m.g,
orange1.1g023573m.g, orange1.1g023578m.g, orange1.1g023607m.g, orange1.1g023625m.g, orange1.1g023629m.g, orange1.1g023633m.g, orange1.1g023637m.g, orange1.1g023662m.g, orange1.1g023664m.g, orange1.1g023670m.g, orange1.1g023675m.g, orange1.1g023688m.g, orange1.1g023698m.g, orange1.1g023721m.g, orange1.1g023730m.g, orange1.1g023736m.g, orange1.1g023769m.g, orange1.1g023773m.g, orange1.1g023784m.g, orange1.1g023789m.g, orange1.1g023805m.g, orange1.1g023809m.g, orange1.1g023815m.g, orange1.1g023825m.g, orange1.1g023835m.g,
orange1.1g023866m.g, orange1.1g023878m.g, orange1.1g023898m.g, orange1.1g023903m.g, orange1.1g023922m.g, orange1.1g023930m.g, orange1.1g023946m.g, orange1.1g023962m.g, orange1.1g023967m.g, orange1.1g023971m.g, orange1.1g023978m.g, orange1.1g023991m.g, orange1.1g023992m.g, orange1.1g023996m.g, orange1.1g024001m.g, orange1.1g024003m.g, orange1.1g024013m.g, orange1.1g024029m.g, orange1.1g024033m.g, orange1.1g024038m.g, orange1.1g024044m.g, orange1.1g024065m.g, orange1.1g024085m.g, orange1.1g024089m.g, orange1.1g024106m.g,
orange1.1g024114m.g, orange1.1g024139m.g, orange1.1g024143m.g, orange1.1g024146m.g, orange1.1g024155m.g, orange1.1g024168m.g, orange1.1g024186m.g, orange1.1g024188m.g, orange1.1g024190m.g, orange1.1g024193m.g, orange1.1g024198m.g, orange1.1g024199m.g, orange1.1g024203m.g, orange1.1g024218m.g, orange1.1g024226m.g, orange1.1g024229m.g, orange1.1g024230m.g, orange1.1g024241m.g, orange1.1g024243m.g, orange1.1g024247m.g, orange1.1g024261m.g, orange1.1g024272m.g, orange1.1g024284m.g, orange1.1g024346m.g, orange1.1g024350m.g,
orange1.1g024383m.g, orange1.1g024388m.g, orange1.1g024389m.g, orange1.1g024395m.g, orange1.1g024406m.g, orange1.1g024415m.g, orange1.1g024420m.g, orange1.1g024426m.g, orange1.1g024428m.g, orange1.1g024429m.g, orange1.1g024445m.g, orange1.1g024450m.g, orange1.1g024457m.g, orange1.1g024468m.g, orange1.1g024477m.g, orange1.1g024489m.g, orange1.1g024495m.g, orange1.1g024499m.g, orange1.1g024507m.g, orange1.1g024510m.g, orange1.1g024520m.g, orange1.1g024534m.g, orange1.1g024535m.g, orange1.1g024539m.g, orange1.1g024541m.g,
orange1.1g024566m.g, orange1.1g024567m.g, orange1.1g024580m.g, orange1.1g024581m.g, orange1.1g024608m.g, orange1.1g024610m.g, orange1.1g024620m.g, orange1.1g024627m.g, orange1.1g024628m.g, orange1.1g024630m.g, orange1.1g024633m.g, orange1.1g024640m.g, orange1.1g024645m.g, orange1.1g024647m.g, orange1.1g024648m.g, orange1.1g024651m.g, orange1.1g024653m.g, orange1.1g024678m.g, orange1.1g024679m.g, orange1.1g024681m.g, orange1.1g024699m.g, orange1.1g024710m.g, orange1.1g024720m.g, orange1.1g024721m.g, orange1.1g024726m.g,
orange1.1g024729m.g, orange1.1g024737m.g, orange1.1g024752m.g, orange1.1g024757m.g, orange1.1g024763m.g, orange1.1g024780m.g, orange1.1g024786m.g, orange1.1g024791m.g, orange1.1g024792m.g, orange1.1g024814m.g, orange1.1g024816m.g, orange1.1g024818m.g, orange1.1g024836m.g, orange1.1g024845m.g, orange1.1g024852m.g, orange1.1g024863m.g, orange1.1g024884m.g, orange1.1g024886m.g, orange1.1g024892m.g, orange1.1g024895m.g, orange1.1g024896m.g, orange1.1g024897m.g, orange1.1g024916m.g, orange1.1g024925m.g, orange1.1g024930m.g,
orange1.1g024933m.g, orange1.1g024941m.g, orange1.1g024948m.g, orange1.1g024953m.g, orange1.1g024965m.g, orange1.1g024974m.g, orange1.1g024977m.g, orange1.1g024981m.g, orange1.1g024982m.g, orange1.1g024994m.g, orange1.1g025001m.g, orange1.1g025006m.g, orange1.1g025007m.g, orange1.1g025011m.g, orange1.1g025025m.g, orange1.1g025032m.g, orange1.1g025033m.g, orange1.1g025036m.g, orange1.1g025044m.g, orange1.1g025049m.g, orange1.1g025052m.g, orange1.1g025055m.g, orange1.1g025070m.g, orange1.1g025071m.g, orange1.1g025077m.g,
orange1.1g025078m.g, orange1.1g025079m.g, orange1.1g025080m.g, orange1.1g025084m.g, orange1.1g025092m.g, orange1.1g025097m.g, orange1.1g025105m.g, orange1.1g025106m.g, orange1.1g025120m.g, orange1.1g025126m.g, orange1.1g025139m.g, orange1.1g025162m.g, orange1.1g025166m.g, orange1.1g025176m.g, orange1.1g025178m.g, orange1.1g025187m.g, orange1.1g025201m.g, orange1.1g025212m.g, orange1.1g025213m.g, orange1.1g025214m.g, orange1.1g025224m.g, orange1.1g025230m.g, orange1.1g025243m.g, orange1.1g025251m.g, orange1.1g025262m.g,
orange1.1g025286m.g, orange1.1g025290m.g, orange1.1g025309m.g, orange1.1g025319m.g, orange1.1g025327m.g, orange1.1g025332m.g, orange1.1g025339m.g, orange1.1g025360m.g, orange1.1g025409m.g, orange1.1g025410m.g, orange1.1g025413m.g, orange1.1g025415m.g, orange1.1g025418m.g, orange1.1g025419m.g, orange1.1g025429m.g, orange1.1g025437m.g, orange1.1g025439m.g, orange1.1g025457m.g, orange1.1g025458m.g, orange1.1g025468m.g, orange1.1g025471m.g, orange1.1g025479m.g, orange1.1g025495m.g, orange1.1g025497m.g, orange1.1g025501m.g,
orange1.1g025529m.g, orange1.1g025541m.g, orange1.1g025542m.g, orange1.1g025547m.g, orange1.1g025551m.g, orange1.1g025558m.g, orange1.1g025580m.g, orange1.1g025588m.g, orange1.1g025599m.g, orange1.1g025610m.g, orange1.1g025613m.g, orange1.1g025615m.g, orange1.1g025616m.g, orange1.1g025617m.g, orange1.1g025624m.g, orange1.1g025630m.g, orange1.1g025631m.g, orange1.1g025665m.g, orange1.1g025671m.g, orange1.1g025674m.g, orange1.1g025676m.g, orange1.1g025682m.g, orange1.1g025685m.g, orange1.1g025686m.g, orange1.1g025689m.g,
orange1.1g025697m.g, orange1.1g025704m.g, orange1.1g025716m.g, orange1.1g025718m.g, orange1.1g025725m.g, orange1.1g025740m.g, orange1.1g025742m.g, orange1.1g025744m.g, orange1.1g025745m.g, orange1.1g025763m.g, orange1.1g025769m.g, orange1.1g025771m.g, orange1.1g025772m.g, orange1.1g025781m.g, orange1.1g025794m.g, orange1.1g025800m.g, orange1.1g025815m.g, orange1.1g025830m.g, orange1.1g025859m.g, orange1.1g025865m.g, orange1.1g025867m.g, orange1.1g025869m.g, orange1.1g025879m.g, orange1.1g025880m.g, orange1.1g025892m.g,
orange1.1g025910m.g, orange1.1g025914m.g, orange1.1g025918m.g, orange1.1g025938m.g, orange1.1g025944m.g, orange1.1g025953m.g, orange1.1g025957m.g, orange1.1g025970m.g, orange1.1g025973m.g, orange1.1g025981m.g, orange1.1g025983m.g, orange1.1g025987m.g, orange1.1g025989m.g, orange1.1g025990m.g, orange1.1g025996m.g, orange1.1g026001m.g, orange1.1g026004m.g, orange1.1g026005m.g, orange1.1g026007m.g, orange1.1g026014m.g, orange1.1g026015m.g, orange1.1g026036m.g, orange1.1g026043m.g, orange1.1g026045m.g, orange1.1g026047m.g,
orange1.1g026049m.g, orange1.1g026056m.g, orange1.1g026082m.g, orange1.1g026091m.g, orange1.1g026092m.g, orange1.1g026096m.g, orange1.1g026103m.g, orange1.1g026117m.g, orange1.1g026137m.g, orange1.1g026143m.g, orange1.1g026149m.g, orange1.1g026150m.g, orange1.1g026151m.g, orange1.1g026161m.g, orange1.1g026171m.g, orange1.1g026172m.g, orange1.1g026173m.g, orange1.1g026184m.g, orange1.1g026185m.g, orange1.1g026188m.g, orange1.1g026189m.g, orange1.1g026202m.g, orange1.1g026210m.g, orange1.1g026216m.g, orange1.1g026225m.g,
orange1.1g026226m.g, orange1.1g026240m.g, orange1.1g026247m.g, orange1.1g026254m.g, orange1.1g026263m.g, orange1.1g026269m.g, orange1.1g026272m.g, orange1.1g026274m.g, orange1.1g026298m.g, orange1.1g026301m.g, orange1.1g026312m.g, orange1.1g026325m.g, orange1.1g026334m.g, orange1.1g026346m.g, orange1.1g026371m.g, orange1.1g026386m.g, orange1.1g026396m.g, orange1.1g026397m.g, orange1.1g026399m.g, orange1.1g026404m.g, orange1.1g026408m.g, orange1.1g026422m.g, orange1.1g026423m.g, orange1.1g026424m.g, orange1.1g026446m.g,
orange1.1g026451m.g, orange1.1g026478m.g, orange1.1g026479m.g, orange1.1g026496m.g, orange1.1g026499m.g, orange1.1g026503m.g, orange1.1g026517m.g, orange1.1g026529m.g, orange1.1g026547m.g, orange1.1g026548m.g, orange1.1g026556m.g, orange1.1g026578m.g, orange1.1g026587m.g, orange1.1g026588m.g, orange1.1g026591m.g, orange1.1g026596m.g, orange1.1g026608m.g, orange1.1g026615m.g, orange1.1g026645m.g, orange1.1g026648m.g, orange1.1g026674m.g, orange1.1g026690m.g, orange1.1g026691m.g, orange1.1g026696m.g, orange1.1g026702m.g,
orange1.1g026704m.g, orange1.1g026721m.g, orange1.1g026722m.g, orange1.1g026739m.g, orange1.1g026746m.g, orange1.1g026777m.g, orange1.1g026781m.g, orange1.1g026790m.g, orange1.1g026800m.g, orange1.1g026809m.g, orange1.1g026811m.g, orange1.1g026814m.g, orange1.1g026815m.g, orange1.1g026823m.g, orange1.1g026830m.g, orange1.1g026833m.g, orange1.1g026834m.g, orange1.1g026837m.g, orange1.1g026855m.g, orange1.1g026857m.g, orange1.1g026861m.g, orange1.1g026871m.g, orange1.1g026881m.g, orange1.1g026883m.g, orange1.1g026906m.g,
orange1.1g026912m.g, orange1.1g026917m.g, orange1.1g026940m.g, orange1.1g026941m.g, orange1.1g026944m.g, orange1.1g026949m.g, orange1.1g026963m.g, orange1.1g026966m.g, orange1.1g026976m.g, orange1.1g026977m.g, orange1.1g026979m.g, orange1.1g026981m.g, orange1.1g026982m.g, orange1.1g026986m.g, orange1.1g027000m.g, orange1.1g027010m.g, orange1.1g027031m.g, orange1.1g027039m.g, orange1.1g027050m.g, orange1.1g027052m.g, orange1.1g027053m.g, orange1.1g027061m.g, orange1.1g027062m.g, orange1.1g027093m.g, orange1.1g027095m.g,
orange1.1g027114m.g, orange1.1g027116m.g, orange1.1g027122m.g, orange1.1g027123m.g, orange1.1g027148m.g, orange1.1g027172m.g, orange1.1g027186m.g, orange1.1g027204m.g, orange1.1g027210m.g, orange1.1g027214m.g, orange1.1g027215m.g, orange1.1g027221m.g, orange1.1g027224m.g, orange1.1g027239m.g, orange1.1g027242m.g, orange1.1g027259m.g, orange1.1g027264m.g, orange1.1g027287m.g, orange1.1g027292m.g, orange1.1g027302m.g, orange1.1g027304m.g, orange1.1g027307m.g, orange1.1g027310m.g, orange1.1g027315m.g, orange1.1g027319m.g,
orange1.1g027324m.g, orange1.1g027328m.g, orange1.1g027331m.g, orange1.1g027334m.g, orange1.1g027345m.g, orange1.1g027351m.g, orange1.1g027358m.g, orange1.1g027367m.g, orange1.1g027374m.g, orange1.1g027379m.g, orange1.1g027382m.g, orange1.1g027384m.g, orange1.1g027389m.g, orange1.1g027395m.g, orange1.1g027399m.g, orange1.1g027409m.g, orange1.1g027420m.g, orange1.1g027449m.g, orange1.1g027470m.g, orange1.1g027472m.g, orange1.1g027480m.g, orange1.1g027495m.g, orange1.1g027498m.g, orange1.1g027503m.g, orange1.1g027515m.g,
orange1.1g027521m.g, orange1.1g027523m.g, orange1.1g027524m.g, orange1.1g027530m.g, orange1.1g027535m.g, orange1.1g027536m.g, orange1.1g027549m.g, orange1.1g027560m.g, orange1.1g027564m.g, orange1.1g027567m.g, orange1.1g027579m.g, orange1.1g027592m.g, orange1.1g027593m.g, orange1.1g027598m.g, orange1.1g027605m.g, orange1.1g027616m.g, orange1.1g027625m.g, orange1.1g027634m.g, orange1.1g027653m.g, orange1.1g027662m.g, orange1.1g027677m.g, orange1.1g027680m.g, orange1.1g027682m.g, orange1.1g027686m.g, orange1.1g027688m.g,
orange1.1g027696m.g, orange1.1g027699m.g, orange1.1g027703m.g, orange1.1g027708m.g, orange1.1g027710m.g, orange1.1g027715m.g, orange1.1g027719m.g, orange1.1g027720m.g, orange1.1g027722m.g, orange1.1g027724m.g, orange1.1g027725m.g, orange1.1g027726m.g, orange1.1g027730m.g, orange1.1g027733m.g, orange1.1g027734m.g, orange1.1g027759m.g, orange1.1g027763m.g, orange1.1g027788m.g, orange1.1g027808m.g, orange1.1g027810m.g, orange1.1g027819m.g, orange1.1g027822m.g, orange1.1g027827m.g, orange1.1g027843m.g, orange1.1g027844m.g,
orange1.1g027849m.g, orange1.1g027856m.g, orange1.1g027870m.g, orange1.1g027877m.g, orange1.1g027896m.g, orange1.1g027900m.g, orange1.1g027908m.g, orange1.1g027915m.g, orange1.1g027918m.g, orange1.1g027919m.g, orange1.1g027928m.g, orange1.1g027940m.g, orange1.1g027945m.g, orange1.1g027949m.g, orange1.1g027959m.g, orange1.1g027973m.g, orange1.1g027985m.g, orange1.1g027996m.g, orange1.1g027999m.g, orange1.1g028004m.g, orange1.1g028009m.g, orange1.1g028014m.g, orange1.1g028038m.g, orange1.1g028041m.g, orange1.1g028051m.g,
orange1.1g028060m.g, orange1.1g028067m.g, orange1.1g028071m.g, orange1.1g028082m.g, orange1.1g028086m.g, orange1.1g028096m.g, orange1.1g028110m.g, orange1.1g028118m.g, orange1.1g028119m.g, orange1.1g028129m.g, orange1.1g028130m.g, orange1.1g028132m.g, orange1.1g028144m.g, orange1.1g028145m.g, orange1.1g028148m.g, orange1.1g028177m.g, orange1.1g028208m.g, orange1.1g028217m.g, orange1.1g028220m.g, orange1.1g028221m.g, orange1.1g028239m.g, orange1.1g028242m.g, orange1.1g028252m.g, orange1.1g028259m.g, orange1.1g028276m.g
